AMP biosynthesis via de novo pathway in Tenacibaculum gallaicum

Class: Purine metabolism. Proteins placed by automatic annotation (unreviewed entries).

Sub-pathway: AMP from IMP
Step 1 of 2: adenylosuccinate synthase (EC 6.3.4.4). Genes: purA (C7448_106116, A0A3E0HNB7)
  IMP + L-aspartate + GTP = N(6)-(1,2-dicarboxyethyl)-AMP + GDP + phosphate + 2 H(+) [RHEA:15753]
Step 2 of 2: adenylosuccinate lyase (EC 4.3.2.2). Genes: C7448_10621 (A0A3E0HM34)
  (2S)-2-[5-amino-1-(5-phospho-beta-D-ribosyl)imidazole-4-carboxamido]succinate = 5-amino-1-(5-phospho-beta-D-ribosyl)imidazole-4-carboxamide + fumarate [RHEA:23920]
  N(6)-(1,2-dicarboxyethyl)-AMP = fumarate + AMP [RHEA:16853]
